# Predicted complex CCDC68-FYCO1
Organism: Homo sapiens
Complex Portal accession: CPX-19945

Components:
- FYCO1 (FYVE and coiled-coil domain-containing protein 1, UniProt Q9BQS8)
- CCDC68 (Coiled-coil domain-containing protein 68, UniProt Q9H2F9)

hu.MAP: huMAP3_01792.1
Evidence: machine learning method evidence used in automatic assertion (ECO:0008004)